Molybdopterin biosynthesis in Symmachiella dynata

Class: Cofactor biosynthesis. Proteins placed by automatic annotation (unreviewed entries).

Member: molybdopterin molybdotransferase (EC 2.10.1.1). Genes: moeA_1 (Mal52_23160, A0A517ZMX7), moeA_2 (Mal52_23170, A0A517ZMY6), moeA_3 (Mal52_60330, A0A517ZYE9)
  adenylyl-molybdopterin + molybdate = Mo-molybdopterin + AMP + H(+) [RHEA:35047]
Member: GTP 3',8-cyclase (EC 4.1.99.22). Genes: moaA_1 (Mal52_07290, A0A517ZIG9)
  GTP + AH2 + S-adenosyl-L-methionine = (8S)-3',8-cyclo-7,8-dihydroguanosine 5'-triphosphate + 5'-deoxyadenosine + L-methionine + A + H(+) [RHEA:49576]
Member: cyclic pyranopterin monophosphate synthase (EC 4.6.1.17). Genes: moaC1 (Mal52_01930, A0A517ZH06)
  (8S)-3',8-cyclo-7,8-dihydroguanosine 5'-triphosphate = cyclic pyranopterin phosphate + diphosphate [RHEA:49580]
Other members. Genes: Mal52_07320 (A0A517ZIH4), moaB (Mal52_47850, A0A517ZUW2)
